Organism: Flavobacterium degerlachei. Proteins placed by automatic annotation (unreviewed entries).

Sub-pathway: L-serine from 3-phospho-D-glycerate
Step 2 of 3: phosphoserine transaminase (EC 2.6.1.52). Genes: serC (SAMN05444338_102211, A0A1H2SY30)
  O-phospho-L-serine + 2-oxoglutarate = 3-phosphooxypyruvate + L-glutamate [RHEA:14329]
  4-(phosphooxy)-L-threonine + 2-oxoglutarate = (R)-3-hydroxy-2-oxo-4-phosphooxybutanoate + L-glutamate [RHEA:16573]
Step 3 of 3: phosphoserine phosphatase (EC 3.1.3.3). Genes: SAMN05444338_109180 (A0A1H3B7T0)
  O-phospho-D-serine + H2O = D-serine + phosphate [RHEA:24873]
  O-phospho-L-serine + H2O = L-serine + phosphate [RHEA:21208]

Pathway: L-serine biosynthesis (amino-acid biosynthesis) in Flavobacterium degerlachei.
